# O-Antigen nucleotide sugar biosynthesis - Bacteroides salyersiae
KEGG pathway bsal00541
Organism: Bacteroides salyersiae (Prokaryotes > Bacteria > Bacteroidota > Bacteroides)
Derived from the reference map by orthology, which does not show that the pathway is active here.
Only part of this genome's gene assignments is listed here.
Class: Metabolism > Glycan biosynthesis and metabolism

[CMP-KDO biosynthesis, ribulose-5P => CMP-KDO (module M00063, complete in this genome)]
1. D-Ribulose 5-phosphate <=> D-Arabinose 5-phosphate. D-Arabinose 5-phosphate <=> D-Ribulose 5-phosphate (R01530, EC 5.3.1.13). Catalysed by arabinose-5-phosphate isomerase: K6V25_04685.
2. D-Arabinose 5-phosphate => 3-Deoxy-D-manno-octulosonate 8-phosphate. 3-Deoxy-D-manno-octulosonate 8-phosphate + Orthophosphate <=> Phosphoenolpyruvate + D-Arabinose 5-phosphate + H2O (R03254, EC 2.5.1.55). Catalysed by 2-dehydro-3-deoxyphosphooctonate aldolase (KDO 8-P synthase): kdsA (K6V25_09250).
3. 3-Deoxy-D-manno-octulosonate 8-phosphate => 3-Deoxy-D-manno-octulosonate. 3-Deoxy-D-manno-octulosonate 8-phosphate + H2O <=> 3-Deoxy-D-manno-octulosonate + Orthophosphate (R03350, EC 3.1.3.45). Catalysed by 3-deoxy-D-manno-octulosonate 8-phosphate phosphatase (KDO 8-P phosphatase): K6V25_19395.
4. 3-Deoxy-D-manno-octulosonate => CMP-3-deoxy-D-manno-octulosonate. CTP + 3-Deoxy-D-manno-octulosonate <=> Diphosphate + CMP-3-deoxy-D-manno-octulosonate (R03351, EC 2.7.7.38). Catalysed by 3-deoxy-manno-octulosonate cytidylyltransferase (CMP-KDO synthetase): kdsB (K6V25_14820).

[dTDP-L-Rha biosynthesis, Glc-1P => dTDP-L-Rha (module M00793, complete in this genome)]
1. D-Glucose 1-phosphate => dTDP-glucose. dTTP + D-Glucose 1-phosphate <=> Diphosphate + dTDP-glucose (R02328, EC 2.7.7.24). Catalysed by glucose-1-phosphate thymidylyltransferase: rfbA (K6V25_12860), rfbA (K6V25_20520).
2. dTDP-glucose => dTDP-4-oxo-6-deoxy-D-glucose. dTDP-glucose <=> dTDP-4-oxo-6-deoxy-D-glucose + H2O (R06513, EC 4.2.1.46). Catalysed by dTDP-glucose 4,6-dehydratase: rfbB (K6V25_20515).
3. dTDP-4-oxo-6-deoxy-D-glucose <=> dTDP-4-dehydro-beta-L-rhamnose (R06514, EC 5.1.3.13). Catalysed by dTDP-4-dehydrorhamnose 3,5-epimerase: rfbC (K6V25_12865), rfbC (K6V25_15380).
4. dTDP-4-dehydro-beta-L-rhamnose => dTDP-L-rhamnose. dTDP-L-rhamnose + NADP+ <=> dTDP-4-dehydro-beta-L-rhamnose + NADPH + H+ (R02777, EC 1.1.1.133). Catalysed by dTDP-4-dehydrorhamnose reductase: rfbD (K6V25_14770), rfbD (K6V25_19585).

[UDP-GalNAcA biosynthesis, UDP-GlcNAc => UDP-GalNAcA (module M01036, complete in this genome)]
1. UDP-N-acetyl-alpha-D-glucosamine => UDP-N-acetyl-2-amino-2-deoxy-D-glucuronate. UDP-N-acetyl-alpha-D-glucosamine + 2 NAD+ + H2O <=> UDP-N-acetyl-2-amino-2-deoxy-D-glucuronate + 2 NADH + 2 H+ (R00421, EC 1.1.1.136). Catalysed by UDP-N-acetyl-D-glucosamine/UDP-N-acetyl-D-galactosamine dehydrogenase: K6V25_01105.
2. UDP-N-acetyl-2-amino-2-deoxy-D-glucuronate <=> UDP-N-acetyl-D-galactosaminuronic acid (R08706, EC 5.1.3.45). Catalysed by UDP-N-acetylglucosamine/UDP-N-acetyl-alpha-D-glucosaminouronate 4-epimerase: K6V25_01110.
3. From the substrate of step 1: UDP-N-acetyl-alpha-D-glucosamine <=> UDP-N-acetyl-D-galactosamine (R00418, EC 5.1.3.7). Catalysed by UDP-N-acetylglucosamine/UDP-N-acetyl-alpha-D-glucosaminouronate 4-epimerase: K6V25_01110.
4. UDP-N-acetyl-D-galactosamine => UDP-N-acetyl-D-galactosaminuronic acid. UDP-N-acetyl-D-galactosamine + 2 NAD+ + H2O <=> UDP-N-acetyl-D-galactosaminuronic acid + 2 NADH + 2 H+ (R06894, EC 1.1.1.-). Catalysed by UDP-N-acetyl-D-glucosamine/UDP-N-acetyl-D-galactosamine dehydrogenase: K6V25_01105.

[GDP-L-Fuc biosynthesis, GDP-Man => GDP-L-Fuc (module M01016, complete in this genome)]
1. GDP-mannose => GDP-4-dehydro-6-deoxy-D-mannose. GDP-mannose <=> GDP-4-dehydro-6-deoxy-D-mannose + H2O (R00888, EC 4.2.1.47). Catalysed by GDPmannose 4,6-dehydratase: gmd (K6V25_13240).
2. GDP-4-dehydro-6-deoxy-D-mannose => GDP-L-fucose. GDP-L-fucose + NADP+ <=> GDP-4-dehydro-6-deoxy-D-mannose + NADPH + H+ (R05692, EC 1.1.1.271). Catalysed by GDP-L-fucose synthase: K6V25_13235.

[UDP-ManNAcA biosynthesis, UDP-GlcNAc => UDP-ManNAcA (module M01014, complete in this genome)]
1. UDP-N-acetyl-alpha-D-glucosamine <=> UDP-N-acetyl-D-mannosamine (R00420, EC 5.1.3.14). Catalysed by UDP-N-acetylglucosamine 2-epimerase (non-hydrolysing): wecB (K6V25_03380), wecB (K6V25_13290), wecB (K6V25_14280), wecB (K6V25_17415), wecB (K6V25_17800), wecB (K6V25_19215).
2. UDP-N-acetyl-D-mannosamine => UDP-N-acetyl-D-mannosaminouronate. UDP-N-acetyl-D-mannosamine + 2 NAD+ + H2O <=> UDP-N-acetyl-D-mannosaminouronate + 2 NADH + 2 H+ (R03317, EC 1.1.1.336). Catalysed by UDP-N-acetyl-D-mannosaminuronic acid dehydrogenase: wecC (K6V25_03385), wecC (K6V25_17805).

[CMP-Pse5Ac7Ac biosynthesis, UDP-GlcNAc => CMP-Pse5Ac7Ac (module M01007, partly present)]
1. UDP-N-acetyl-alpha-D-glucosamine => UDP-2-acetamido-2,6-dideoxy-beta-L-arabino-hexos-4-ulose. UDP-N-acetyl-alpha-D-glucosamine <=> UDP-2-acetamido-2,6-dideoxy-beta-L-arabino-hexos-4-ulose + H2O (R09697, EC 4.2.1.115). Catalysed by UDP-N-acetylglucosamine 4,6-dehydratase: pseB (K6V25_09545).
2. UDP-2-acetamido-2,6-dideoxy-beta-L-arabino-hexos-4-ulose => UDP-4-amino-4,6-dideoxy-N-acetyl-beta-L-altrosamine. Reaction R09825.
3. UDP-4-amino-4,6-dideoxy-N-acetyl-beta-L-altrosamine => UDP-2,4-bis(acetamido)-2,4,6-trideoxy-beta-L-altropyranose. Reaction R09842.
4. UDP-2,4-bis(acetamido)-2,4,6-trideoxy-beta-L-altropyranose => 2,4-Bis(acetamido)-2,4,6-trideoxy-beta-L-altropyranose. Reaction R09834.
5. 2,4-Bis(acetamido)-2,4,6-trideoxy-beta-L-altropyranose => Pseudaminic acid. 2,4-Bis(acetamido)-2,4,6-trideoxy-beta-L-altropyranose + Phosphoenolpyruvate + H2O <=> Pseudaminic acid + Orthophosphate (R09841, EC 2.5.1.97). Catalysed by pseudaminic acid synthase: pseI (K6V25_09565).
6. Pseudaminic acid => CMP-pseudaminic acid. Pseudaminic acid + CTP <=> CMP-pseudaminic acid + Diphosphate (R09843, EC 2.7.7.81). Catalysed by pseudaminic acid cytidylyltransferase: pseF (K6V25_09555).

[Further reactions]
* UDP-glucose => UDP-glucuronate. UDP-glucose + H2O + 2 NAD+ <=> UDP-glucuronate + 2 NADH + 2 H+ (R00286, EC 1.1.1.22). Catalysed by UDPglucose 6-dehydrogenase: K6V25_12915, K6V25_15385.
* D-Mannose 1-phosphate <=> GDP-mannose. GTP + D-Mannose 1-phosphate <=> Diphosphate + GDP-mannose (R00885, EC 2.7.7.13). Catalysed by mannose-1-phosphate guanylyltransferase: K6V25_02440.
* N-Acetylneuraminate => N-Acetyl-D-mannosamine. N-Acetylneuraminate <=> N-Acetyl-D-mannosamine + Pyruvate (R01811, EC 4.1.3.3). Catalysed by N-acetylneuraminate lyase: K6V25_12145.

[Modules complete in this genome]
* CMP-KDO biosynthesis, ribulose-5P => CMP-KDO (M00063)
* dTDP-L-Rha biosynthesis, Glc-1P => dTDP-L-Rha (M00793)
* GDP-L-Fuc biosynthesis, GDP-Man => GDP-L-Fuc (M01016)
* UDP-GalNAcA biosynthesis, UDP-GlcNAc => UDP-GalNAcA (M01036)
* UDP-ManNAcA biosynthesis, UDP-GlcNAc => UDP-ManNAcA (M01014)
